One subsystem of EMBL GEMs Lactobacillus bombicola R 53102, a genome-scale metabolic model of Lactobacillus bombicola R 53102: 4 reactions.
The model file names no subsystems; reactions are grouped by the subsystem or pathway that their identifiers have in BiGG, VMH, KEGG or MetaCyc, so a group may be only a fragment of its pathway.

reaction | equation | compartment | EC | gene rule | PMID
Galactosyltransferase LPS O antigen biosynthesis | Undecaprenyl phosphate + UDPgalactose => UMP + Undecaprenyl-diphosphate-galactose | cytosol | - | - | -
Rhamnosyl transferase LPS O antigen biosynthesis | DTDP-L-rhamnose + Undecaprenyl-diphosphate-galactose => DTDP + H+ + Undecaprenyl-diphosphate-galactose-rhamnose | cytosol | - | - | -
Mannosyl transferase LPS O antigen biosynthesis | GDP-D-mannose + Undecaprenyl-diphosphate-galactose-rhamnose => GDP + H+ + Undecaprenyl-diphosphate-galactose-rhamnose-mannose | cytosol | - | - | -
Abequosyl transferase LPS O antigen biosynthesis | Undecaprenyl-diphosphate-galactose-rhamnose-mannose + CDP-abequose => CDP + H+ + Undecaprenyl diphosphate galactose-rhamnose-mannose-abequose | cytosol | - | - | -

Subsystem: Lipopolysaccharide Biosynthesis / Recycling